# PLCD3
Organism: Homo sapiens

Predicted complexes listed under this subunit:
1. PLCD3, TC2N, GPBP1L1 [hu.MAP2]
2. PACS2, PLCD3, LRRC46, SIX4 [hu.MAP]
3. LRSAM1, PACS2, PLCD3, LRRC46, SIX4 [hu.MAP2]
4. METAP2, PLIN5, PLCD3, TC2N, GPBP1L1 [hu.MAP2]